A KEGG organism pathway
Organism: Cucumis melo (muskmelon) (Eukaryotes > Plants > Eudicots > Cucumber family)
Genes are placed on KEGG's reference pathway by orthology. The organism may not use every step.

## Reaction sequence 1
1) Pimeloyl-[acyl-carrier protein] => 8-Amino-7-oxononanoate. Pimeloyl-[acyl-carrier protein] + L-Alanine <=> 8-Amino-7-oxononanoate + Acyl-carrier protein + CO2 (R10124, EC 2.3.1.47). Catalysed by 8-amino-7-oxononanoate synthase: 103482901.
2) New starting compound: Pimeloyl-CoA => 8-Amino-7-oxononanoate. Pimeloyl-CoA + L-Alanine <=> 8-Amino-7-oxononanoate + CoA + CO2 (R03210, EC 2.3.1.47). Catalysed by 8-amino-7-oxononanoate synthase: 103482901.
3) 8-Amino-7-oxononanoate => 7,8-Diaminononanoate. S-Adenosyl-L-methionine + 8-Amino-7-oxononanoate <=> S-Adenosyl-4-methylthio-2-oxobutanoate + 7,8-Diaminononanoate (R03231, EC 2.6.1.62). Catalysed by bifunctional dethiobiotin synthetase / spermidine---8-amino-7-oxononanoate transaminase: 103494289.
4) 7,8-Diaminononanoate => Dethiobiotin. ATP + 7,8-Diaminononanoate + CO2 <=> ADP + Orthophosphate + Dethiobiotin (R03182, EC 6.3.3.3). Catalysed by bifunctional dethiobiotin synthetase / spermidine---8-amino-7-oxononanoate transaminase: 103494289.
5) Dethiobiotin => Biotin. Dethiobiotin + Sulfur donor + 2 S-Adenosyl-L-methionine + 2 e- + 2 H+ <=> Biotin + 2 L-Methionine + 2 5'-Deoxyadenosine (R01078, EC 2.8.1.6). Catalysed by biotin synthase: 103488656.

## Reaction sequence 2 (genes listed for only part of it)
1) Malonyl-[acyl-carrier protein] => Malonyl-[acp] methyl ester. Reaction R09543. No gene is listed for this step.
2) Malonyl-[acp] methyl ester => 3-Ketoglutaryl-[acp] methyl ester. Malonyl-[acp] methyl ester + Malonyl-[acyl-carrier protein] <=> 3-Ketoglutaryl-[acp] methyl ester + CO2 + Acyl-carrier protein (R10115, EC 2.3.1.179). Catalysed by 3-oxoacyl-[acyl-carrier-protein] synthase II: 103487541, 103496342, 103492394.
3) 3-Ketoglutaryl-[acp] methyl ester => 3-Hydroxyglutaryl-[acp] methyl ester. 3-Ketoglutaryl-[acp] methyl ester + NADPH + H+ <=> 3-Hydroxyglutaryl-[acp] methyl ester + NADP+ (R10116, EC 1.1.1.100). Catalysed by 3-oxoacyl-[acyl-carrier protein] reductase: 103502971, 103502973, 103485974, 103487756.
4) 3-Hydroxyglutaryl-[acp] methyl ester => Enoylglutaryl-[acp] methyl ester. 3-Hydroxyglutaryl-[acp] methyl ester <=> Enoylglutaryl-[acp] methyl ester + H2O (R10117, EC 4.2.1.59). Catalysed by 3-hydroxyacyl-[acyl-carrier-protein] dehydratase: 103494410.
5) Enoylglutaryl-[acp] methyl ester => Glutaryl-[acp] methyl ester. Enoylglutaryl-[acp] methyl ester + NADPH + H+ <=> Glutaryl-[acp] methyl ester + NADP+ (R10118, EC 1.3.1.10). Catalysed by enoyl-[acyl-carrier protein] reductase I: 103492498, 103491549.
6) Glutaryl-[acp] methyl ester => 3-Ketopimeloyl-[acp] methyl ester. Glutaryl-[acp] methyl ester + Malonyl-[acyl-carrier protein] <=> 3-Ketopimeloyl-[acp] methyl ester + CO2 + Acyl-carrier protein (R10119, EC 2.3.1.179). Catalysed by 3-oxoacyl-[acyl-carrier-protein] synthase II: 103487541, 103496342, 103492394.
7) 3-Ketopimeloyl-[acp] methyl ester => 3-Hydroxypimeloyl-[acp] methyl ester. 3-Ketopimeloyl-[acp] methyl ester + NADPH + H+ <=> 3-Hydroxypimeloyl-[acp] methyl ester + NADP+ (R10120, EC 1.1.1.100). Catalysed by 3-oxoacyl-[acyl-carrier protein] reductase: 103502971, 103502973, 103485974, 103487756.
8) 3-Hydroxypimeloyl-[acp] methyl ester => Enoylpimeloyl-[acp] methyl ester. 3-Hydroxypimeloyl-[acp] methyl ester <=> Enoylpimeloyl-[acp] methyl ester + H2O (R10121, EC 4.2.1.59). Catalysed by 3-hydroxyacyl-[acyl-carrier-protein] dehydratase: 103494410.
9) Enoylpimeloyl-[acp] methyl ester => Pimeloyl-[acyl-carrier protein] methyl ester. Enoylpimeloyl-[acp] methyl ester + NADPH + H+ <=> Pimeloyl-[acyl-carrier protein] methyl ester + NADP+ (R10122, EC 1.3.1.10). Catalysed by enoyl-[acyl-carrier protein] reductase I: 103492498, 103491549.
10) Pimeloyl-[acyl-carrier protein] methyl ester => Pimeloyl-[acyl-carrier protein]. Reaction R09725. No gene is listed for this step.

## Further reactions
* 8-Amino-7-(carboxyamino)nonanoate => Dethiobiotin. 8-Amino-7-(carboxyamino)nonanoate + ATP <=> Dethiobiotin + ADP + Orthophosphate (R12934, EC 6.3.3.3). Catalysed by bifunctional dethiobiotin synthetase / spermidine---8-amino-7-oxononanoate transaminase: 103494289.
* 8-Amino-7-oxononanoate => 7,8-Diaminononanoate. Spermidine + 8-Amino-7-oxononanoate <=> N-(3-Aminopropyl)-4-aminobutanal + 7,8-Diaminononanoate (R13517, EC 2.6.1.127). Catalysed by bifunctional dethiobiotin synthetase / spermidine---8-amino-7-oxononanoate transaminase: 103494289.
* Biotin => Biotinyl-5'-AMP. ATP + Biotin <=> Diphosphate + Biotinyl-5'-AMP (R01074, EC 6.3.4.10, 6.3.4.11, 6.3.4.15, 6.3.4.9). Catalysed by biotin---protein ligase: 103489963.
* Biotinyl-5'-AMP => Holo-[carboxylase]. Biotinyl-5'-AMP + Apo-[carboxylase] <=> AMP + Holo-[carboxylase] (R05145, EC 6.3.4.10, 6.3.4.11, 6.3.4.15, 6.3.4.9). Catalysed by biotin---protein ligase: 103489963.

Name of this pathway: Biotin metabolism - Cucumis melo (muskmelon)
KEGG pathway cmo00780
Class: Metabolism > Metabolism of cofactors and vitamins

Biotin (vitamin H or vitamin B7) is the essential cofactor of biotin-dependent carboxylases, such as pyruvate carboxylase and acetyl-CoA carboxylase. Mammals cannot synthesize biotin, while in bacteria, fungi, and plants it is synthesized from pimelate thioester through different pathways. In E. coli and many organisms, pimelate thioester is derived from malonyl-ACP. The pathway starts with the methylation to malonyl-ACP methyl ester, followed by the fatty acid chain elongation cycle to form pimeloyl-ACP methyl ester, which is then demethylated to form pimeloyl-ACP. Pimeloyl-ACP is converted to biotin through the final four steps in the biotin bicyclic ring assembly, which are conserved among biotin-producing organisms. In B. subtilis, biotin is derived from pimeloyl-ACP formed by oxidative cleavage of long-chain acyl-ACPs. Some bacteria synthesize biotin from pimeloyl-CoA derived from pimelate. Biotin is covalently attached to biotin-dependent carboxylase by biotin protein ligase, also known as holocarboxylase synthase in mammals, to form an active holocarboxylase. After degradation of the biotinylated carboxylase into biocytin, it is further degraded by biotinidase to release free biotin, which is recycled in holocarboxylase synthesis. Biotin is catabolized by beta-oxidation of the valeric acid side chain or oxidation of sulfur in the heterocyclic ring.

## Modules complete in this genome
* Biotin biosynthesis, pimeloyl-ACP/CoA => biotin (M00123)
